A KEGG organism pathway
Organism: Paramisgurnus dabryanus (large-scale loach) (Eukaryotes > Animals > Fishes > Cypriniformes)
Genes are placed on KEGG's reference pathway by orthology. The organism may not use every step.

[Reactions]
* 3-Methyl-2-oxobutanoic acid => L-Valine. L-Valine + 2-Oxoglutarate <=> 3-Methyl-2-oxobutanoic acid + L-Glutamate (R01214, EC 2.6.1.42). Catalysed by branched-chain amino acid aminotransferase: bcat1 (135749906), bcat2 (135759063).
* (S)-3-Methyl-2-oxopentanoic acid => L-Isoleucine. L-Isoleucine + 2-Oxoglutarate <=> (S)-3-Methyl-2-oxopentanoic acid + L-Glutamate (R02199, EC 2.6.1.42). Catalysed by branched-chain amino acid aminotransferase: bcat1, bcat2.
* L-Threonine => 2-Oxobutanoate. L-Threonine <=> 2-Oxobutanoate + Ammonia (R00996, EC 4.3.1.19). Catalysed by threonine dehydratase: 135786538; L-serine/L-threonine ammonia-lyase: sdsl (135730886).
* L-Leucine <=> 4-Methyl-2-oxopentanoate. L-Leucine + 2-Oxoglutarate <=> 4-Methyl-2-oxopentanoate + L-Glutamate (R01090, EC 2.6.1.42). Catalysed by branched-chain amino acid aminotransferase: bcat1, bcat2.

This pathway is Valine, leucine and isoleucine biosynthesis - Paramisgurnus dabryanus (large-scale loach).
KEGG pathway pdab00290
Class: Metabolism > Amino acid metabolism
